EMBL GEMs Luteimonas mephitis DSM 12574: Pyruvate metabolism
Organism: Luteimonas mephitis DSM 12574
7 reactions and 6 genes.
The model file names no subsystems; reactions are grouped by the subsystem or pathway that their identifiers have in BiGG, VMH, KEGG or MetaCyc, so a group may be only a fragment of its pathway.

- Acetate + ATP + CoA => Acetyl-CoA + AMP + Diphosphate in the cytosol. Acetyl-CoA synthetase (EC 6.2.1.1), encoded by WP_027079575.1.
- Acetate + Succinyl-CoA <=> Acetyl-CoA + Succinate in the cytosol. Succinyl-CoA:acetate CoA transferase (EC 2.8.3.18), encoded by WP_027080223.1.
- Ethanol + NAD+ <=> Acetaldehyde + H+ + NADH in the cytosol. Alcohol dehydrogenase (ethanol) (EC 1.1.1.71), encoded by WP_027079984.1 or WP_027081069.1.
- Acetol + H+ + NADPH => (S)-Propane-1,2-diol + NADP+ in the cytosol. Aldose reductase (acetol), no gene assigned.
- Reduced glutathione + D-Lactaldehyde + NAD+ <=> H+ + (R)-S-Lactoylglutathione + NADH in the cytosol. D-Lactaldehyde NAD+ oxidoreductase (glutathione-formylating), encoded by WP_027081069.1.
- D-Lactate + NAD+ <=> H+ + NADH + Pyruvate in the cytosol. D-lactate dehydrogenase (EC 1.1.1.28), no gene assigned.
- ATP [cytosol] + H2O [cytosol] + Sodium [cytosol] => ADP [cytosol] + H+ [cytosol] + Phosphate [cytosol] + Sodium [extracellular space]. Sodium transport out via ABC system (EC 3.6.3.15, 3.6.3.7), encoded by WP_027079473.1 and WP_027079474.1.

Genes: WP_027079575.1, WP_027079984.1, WP_027081069.1, WP_027079473.1, WP_027079474.1, WP_027080223.1